Laccaria amethystina LaAM-08-1 v2.0 (Lacam2)

Carbohydrate-active enzymes of this genome, by CAZy family (JGI protein ids).
Taxonomy ID: 1095629
Lineage: cellular organisms; Eukaryota; Opisthokonta; Fungi; Dikarya; Basidiomycota; Agaricomycotina; Agaricomycetes; Agaricomycetidae; Agaricales; Agaricineae; Hydnangiaceae; Laccaria; Laccaria amethystina
PMID: 25706625
Glycoside Hydrolases (GH) in 178 proteins; GlycosylTransferases (GT) in 88 proteins; Polysaccharide Lyases (PL) in 8 proteins; Carbohydrate Esterases (CE) in 16 proteins; Auxiliary Activitys (AA) in 55 proteins; Carbohydrate-Binding Modules (CBM) in 26 proteins

GH2
  631774
  679337
GH3
  94389
  679457
GH5
  658295
  461758
  682602
  687031
  681246
  87374
  687029
  9028
  538257
  685767
  1612835
  664157
  683741
  16188
  1678745
  15116
  686614
  675001
  110839
  677028
  117535
  685900
  105002
  34354
  676638
  672354
  662693
  649501
  1678904
  89218
  107120
  672355
  14544
  15666
  680108
  90684
  683065
  132197
  117812
  518993
  1722801
GH9
  556971
GH12
  1086241
  9196
GH13
  133157
  126855
  678106
  123326
  679861
GH13+GH133
  672986
GH13+GT5
  672127
GH15
  681870
GH15+CBM20
  97826
GH16
  113149
  259098
  13400
  681648
  671912
  112335
  132725
  392300
  681282
  685088
  1607050
  1622869
  655778
  678764
  675542
  103096
  7059
  677657
  640732
  673296
  134969
  132328
  234142
  130449
  674529
  87081
  86037
  1689526
  1825813
GH17
  129747
  670675
  1716015
  95960
GH18
  81904
  684725
  684761
  678442
  672361
  11441
  134006
  92686
  134443
GH18+CBM5+CBM5
  90996
GH20
  681417
GH23
  671211
GH24
  101215
  1688166
  324904
GH25
  653782
GH27
  674344
GH28
  671067
  94749
  1717211
GH30
  1739465
  1632865
  640875
GH31
  99718
  124575
  1736336
  677533
  685226
GH35
  672936
GH37
  120206
  670847
GH38
  666238
  1644607
GH47
  548786
  680785
  83835
  209024
  122822
  1762657
  679614
  674059
  6267
  639645
GH55
  47175
  1685677
  89077
  1670471
GH63
  674156
GH71
  97888
  130207
  682807
  440045
  678603
GH72+CBM43
  682120
  673313
GH79
  3382
  126978
  1752823
  679393
  675690
  82799
  671559
GH85
  682324
GH88
  461723
GH92
  671100
  100669
GH95
  680309
GH128
  1691705
  679340
  681814
  97618
  11350
  672430
  1828072
  135276
GH152
  216267
GH154
  1745678
GH195
  676183
GHnc
  685378
  671059
  8495
  680072
  113030
  287669
GT1
  672832
  11585
  1318728
  673315
  89109
GT2
  10516
  1734553
  100252
  680897
  674037
  291275
  627794
  676730
  675820
  679555
  126596
  678380
  673576
  109086
  679667
GT3
  671217
GT4
  674184
  1175090
  680243
  676298
GT8
  369764
  673771
  677513
  679388
GT15
  672143
  681470
  672142
GT17
  127592
GT20
  339374
  38826
  8081
  339379
  617940
  489340
  678172
  1752011
  670798
GT21
  673377
GT22
  1153334
  128529
  383319
  199860
  12721
GT24
  679621
GT31
  673912
GT32
  1596755
GT33
  426539
GT35
  685728
  1668771
GT39
  680539
  678337
  678699
  10075
  1719884
GT48
  673667
  1616017
  11179
GT50
  350744
GT57
  132080
  674099
GT58
  676487
GT59
  344213
GT66
  674971
GT69
  1747396
  680651
  12925
  680653
  553624
GT76
  95007
GT90
  682215
  684401
  678631
  674648
  683136
  7097
  678269
GTnc
  113165
  103056
  681775
  108697
  112672
  640720
PL8
  88225
PL14
  134615
  678434
  683230
  465941
  94090
PL35
  673375
PL38
  2657
CE4
  130383
  1625394
  1632986
  364280
  94028
  495958
  675922
  88688
  11312
CE5
  665577
CE8
  672897
  5167
CEnc
  663882
  13393
  135643
  1721854
AA1
  682608
  10232
  135389
  102156
  679911
  1657671
  681863
  679912
  678602
AA2
  682561
  682790
AA3
  601338
  14864
  642315
  10696
  681811
  94625
  1602173
  15935
  102498
  683376
  95905
  1751110
  6721
  678911
  14949
  682378
  482176
  116162
  16163
  552185
  2236
  670678
  1357097
  91666
AA5
  683481
  664808
  380
  14791
  681152
  676317
  1792051
  677771
  676307
  6798
  354545
AA6
  682644
  1670618
AA7
  675306
AA9
  680697
  683217
AA14
  504111
  132351
  98854
  134917
CBM1+GH5
  682758
CBM12
  1615320
  1667604
CBM13
  99377
  99615
  89634
  681080
  107480
  113092
  9879
  100937
  682303
  10735
CBM18+GH16
  89553
CBM21
  677487
  683664
CBM48
  79769
CBM48+GH13
  675704
CBM50
  302069
  684789
CBM50+CBM50
  12419
CBMnc
  125630